Gut microbiome atlas model msp_0395: Sphingolipid metabolism
Organism: Brachyspira sp. CAG:700 (metagenomic species pangenome msp_0395)
4 reactions.
The model file names no subsystems; reactions are grouped by the subsystem or pathway that their identifiers have in BiGG, VMH, KEGG or MetaCyc, so a group may be only a fragment of its pathway.

1. beta-D-Galactosyl-1,4-beta-D-glucosylceramide galactohydrolase (rxn02409), EC 3.2.1.23
   H2O + LacCer → beta D-Galactose + Glucocerebroside  (cytosol)

2. Acylneuraminyl hydrolase (rxn02821), EC 3.2.1.18
   H2O + GM4 → Neu5Ac + Cerebroside  (cytosol)

3. beta-D-Galactosyl-1,4-beta-D-glucosylceramide galactohydrolase (rxn11567), EC 3.2.1.23
   H2O + LacCer → Galactose + Glucocerebroside  (cytosol)

4. Digalactosylceramide galactohydrolase (rxn11587), EC 3.2.1.22
   H2O + Digalactosylceramide → Galactose + Cerebroside  (cytosol)